# Mannose type O-glycan biosynthesis - Brachyistius frenatus (kelp perch)
KEGG pathway bfre00515
Organism: Brachyistius frenatus (kelp perch) (Eukaryotes > Animals > Fishes > other Teleostei)
Derived from the reference map by orthology, which does not show that the pathway is active here.
Class: Metabolism > Glycan biosynthesis and metabolism

O-glycan biosynthesis, mannose type (core M3) (module M00872, complete in this genome):
1. Dolichyl phosphate D-mannose + [Protein]-L-serine => (Man)1 (Ser/Thr)1. Dolichyl phosphate D-mannose + [Protein]-L-serine <=> Dolichyl phosphate + G13027 (R07620, EC 2.4.1.109). Catalysed by dolichyl-phosphate-mannose-protein mannosyltransferase: pomt2 (138632763), pomt1 (138636758).
2. (Man)1 (Ser/Thr)1 => (GlcNAc)1 (Man)1 (Ser/Thr)1. UDP-N-acetyl-D-glucosamine + G13027 <=> UDP + G13087 (R11407, EC 2.4.1.312). Catalysed by protein O-mannose beta-1,4-N-acetylglucosaminyltransferase: pomgnt2 (138614568).
3. (GlcNAc)1 (Man)1 (Ser/Thr)1 => O-mannose core M3. G13087 + UDP-N-acetyl-D-galactosamine <=> O-mannose core M3 + UDP (R12292, EC 2.4.1.313). Catalysed by beta-1,3-N-acetylgalactosaminyltransferase 2: b3galnt2 (138616063).
4. O-mannose core M3 => Phospho-core M3. O-mannose core M3 + ATP <=> Phospho-core M3 + ADP (R12293, EC 2.7.1.183). Catalysed by glycoprotein-mannosyl O6-kinase: pomk (138635599).
5. New starting compound: CTP + D-Ribitol 5-phosphate => CDP-ribitol. CTP + D-Ribitol 5-phosphate <=> Diphosphate + CDP-ribitol (R02921, EC 2.7.7.40). Catalysed by D-ribitol-5-phosphate cytidylyltransferase: crppa (138634084).
6. CDP-ribitol + Phospho-core M3 => (GalNAc)1 (GlcNAc)1 (Man)1 (Rib-ol)1 (P)2 (Ser/Thr)1. Phospho-core M3 + CDP-ribitol <=> G13093 + CMP (R12294, EC 2.7.8.-). Catalysed by fukutin: fktn (138622280).
7. (GalNAc)1 (GlcNAc)1 (Man)1 (Rib-ol)1 (P)2 (Ser/Thr)1 => (GalNAc)1 (GlcNAc)1 (Man)1 (Rib-ol)2 (P)3 (Ser/Thr)1. G13093 + CDP-ribitol <=> G13094 + CMP (R12295, EC 2.7.8.-). Catalysed by fukutin-related protein: fkrp (138625469).
8. (GalNAc)1 (GlcNAc)1 (Man)1 (Rib-ol)2 (P)3 (Ser/Thr)1 => (GalNAc)1 (GlcNAc)1 (Man)1 (Rib-ol)2 (Xyl)1 (P)3 (Ser/Thr)1. UDP-D-xylose + G13094 <=> UDP + G13095 (R12244, EC 2.4.2.61). Catalysed by alpha-dystroglycan beta1,4-xylosyltransferase: rxylt1 (138624768).
9. (GalNAc)1 (GlcNAc)1 (Man)1 (Rib-ol)2 (Xyl)1 (P)3 (Ser/Thr)1 => (GalNAc)1 (GlcA)1 (GlcNAc)1 (Man)1 (Rib-ol)2 (Xyl)1 (P)3 (Ser/Thr)1. G13095 + UDP-D-glucuronate <=> G13096 + UDP (R12296, EC 2.4.1.-). Catalysed by beta-1,4-glucuronyltransferase 1: b4gat1 (138630450).
10. (GalNAc)1 (GlcA)1 (GlcNAc)1 (Man)1 (Rib-ol)2 (Xyl)1 (P)3 (Ser/Thr)1 => (GalNAc)1 (GlcA)1 (GlcNAc)1 (Man)1 (Rib-ol)2 (Xyl)2 (P)3 (Ser/Thr)1. G13096 + UDP-D-xylose <=> G13097 + UDP (R12297, EC 2.4.2.-). Catalysed by glycosyltransferase-like protein LARGE: large2 (138633388), large1 (138635503).
11. (GalNAc)1 (GlcA)1 (GlcNAc)1 (Man)1 (Rib-ol)2 (Xyl)2 (P)3 (Ser/Thr)1 => (GalNAc)1 (GlcA)2 (GlcNAc)1 (Man)1 (Rib-ol)2 (Xyl)2 (P)3 (Ser/Thr)1. G13097 + UDP-D-glucuronate <=> G13098 + UDP (R12298, EC 2.4.1.-). Catalysed by glycosyltransferase-like protein LARGE: large2, large1.

Further reactions:
- (Man)1 (Ser/Thr)1 => (GlcNAc)1 (Man)1 (Ser/Thr)1. UDP-N-acetyl-D-glucosamine + G13027 <=> UDP + G13026 (R07619, EC 2.4.1.-). Catalysed by beta-1,2-N-acetylglucosaminyltransferase: pomgnt1 (138635337).
- (GlcNAc)1 (Man)1 (Ser/Thr)1 => (GlcNAc)2 (Man)1 (Ser/Thr)1. UDP-N-acetyl-D-glucosamine + G13026 <=> UDP + G13028 (R07621, EC 2.4.1.-). Catalysed by mannosyl alpha-1,6-glycoprotein beta-1,6-N-acetyl-glucosaminyltransferase, isozyme B: 138627577.

Other genes on the map:
- 138631593: galactosylgalactosylxylosylprotein 3-beta-glucuronosyltransferase 1 [K00735; EC 2.4.1.135]
- b3gat1b (138635306): galactosylgalactosylxylosylprotein 3-beta-glucuronosyltransferase 1 [K00735; EC 2.4.1.135]
- st3gal3b (138629024): N-acetyllactosaminide alpha-2,3-sialyltransferase (sialyltransferase 6) [K00781; EC 2.4.3.6]
- 138632715: N-acetyllactosaminide alpha-2,3-sialyltransferase (sialyltransferase 6) [K00781; EC 2.4.3.6]
- fut9a (138625912): 4-galactosyl-N-acetylglucosaminide 3-alpha-L-fucosyltransferase [K03663; EC 2.4.1.152]
- 138624940: beta-1,4-galactosyltransferase 1-like [K07966; EC 2.4.1.22, 2.4.1.90, 2.4.1.38, 2.4.1.-]
- b4galt1l (138633356): (RefSeq) beta-1,4-galactosyltransferase 1 isoform X1 [K07966; EC 2.4.1.22, 2.4.1.90, 2.4.1.38, 2.4.1.-]
- b4galt2 (138617347): beta-1,4-galactosyltransferase 2 [K07967; EC 2.4.1.22, 2.4.1.90, 2.4.1.38, 2.4.1.-]
- b4galt3 (138614581): beta-1,4-galactosyltransferase 3 [K07968; EC 2.4.1.90, 2.4.1.38, 2.4.1.-]
- 138633796: beta-1,4-galactosyltransferase 3 [K07968; EC 2.4.1.90, 2.4.1.38, 2.4.1.-]
- chst10 (138620810): carbohydrate 3-sulfotransferase 10 [K09674; EC 2.8.2.-]
- b3gat2 (138615951): galactosylgalactosylxylosylprotein 3-beta-glucuronosyltransferase 2 [K10157; EC 2.4.1.135]

Modules complete in this genome:
- O-glycan biosynthesis, mannose type (core M3) (M00872)
